External stimuli response > drought > stomatal closure signalling
Cucumis sativus L., MapMan bin assignment (PLAZA 5.0)

Identifier: 26.5.1
Parent bin: External stimuli response > drought
Child terms with annotated genes: External stimuli response > drought > stomatal closure signalling > histone methylase (CAU1/PRMT5) (1); External stimuli response > drought > stomatal closure signalling > calcium sensor (CAS) (1)

External stimuli response > drought > stomatal closure signalling > histone methylase (CAU1/PRMT5) (1):
- CsaV3_3G046890

External stimuli response > drought > stomatal closure signalling > calcium sensor (CAS) (1):
CsaV3_1G006370
